L-homocysteine biosynthesis in Sphingomonas montanisoli

Class: Amino-acid biosynthesis. Proteins placed by automatic annotation (unreviewed entries).

Sub-pathway: L-homocysteine from S-adenosyl-L-homocysteine
Step 1 of 1: adenosylhomocysteinase (EC 3.13.2.1). Genes: ahcY (FYJ91_09630, A0A5D9C7X9)
  S-adenosyl-L-homocysteine + H2O = L-homocysteine + adenosine [RHEA:21708]
